Lipid metabolism > lipid droplet-associated activities
Helianthus annuus, MapMan bin assignment (PLAZA 5.0)

Identifier: 5.9
Parent bin: Lipid metabolism
Child terms with annotated genes: Lipid metabolism > lipid droplet-associated activities > lipid droplet biogenesis factor (SEIPIN) (6); Lipid metabolism > lipid droplet-associated activities > lipid droplet structural protein (OLEOSIN/OLO) (12); Lipid metabolism > lipid droplet-associated activities > peroxygenase (CALEOSIN/CLO/PXG) (10); Lipid metabolism > lipid droplet-associated activities > dehydrogenase (STEROLEOSIN/SLO/HSD) (14); Lipid metabolism > lipid droplet-associated activities > associated factor (LDAP) (9); Lipid metabolism > lipid droplet-associated activities > associated factor (LDIP) (1); Lipid metabolism > lipid droplet-associated activities > associated factor (OBAP) (11)

Lipid metabolism > lipid droplet-associated activities > lipid droplet biogenesis factor (SEIPIN) (6):
- HanXRQChr16g0498641
- HanXRQChr04g0116231
- HanXRQChr05g0141781
- HanXRQChr11g0343811
- HanXRQChr17g0556941
- HanXRQChr02g0059841

Lipid metabolism > lipid droplet-associated activities > lipid droplet structural protein (OLEOSIN/OLO) (12):
- HanXRQChr03g0077691
- HanXRQChr05g0138621
- HanXRQChr05g0153271
- HanXRQChr07g0205601
- HanXRQChr08g0223251
- HanXRQChr13g0417591
- HanXRQChr14g0450531
- HanXRQChr14g0460941
- HanXRQChr15g0475351
- HanXRQChr16g0504661
- HanXRQChr17g0548541
- HanXRQChr17g0549281

Lipid metabolism > lipid droplet-associated activities > peroxygenase (CALEOSIN/CLO/PXG) (10):
- HanXRQChr01g0017471
- HanXRQChr17g0566671
- HanXRQChr01g0002721
- HanXRQChr12g0377811
- HanXRQChr12g0377471
- HanXRQChr05g0144921
- HanXRQChr08g0216951
- HanXRQChr17g0566681
- HanXRQChr12g0377831
- HanXRQChr01g0022771

Lipid metabolism > lipid droplet-associated activities > dehydrogenase (STEROLEOSIN/SLO/HSD) (14):
HanXRQChr02g0034091, HanXRQChr02g0034101, HanXRQChr02g0037041, HanXRQChr04g0102651, HanXRQChr05g0128811, HanXRQChr05g0128831, HanXRQChr05g0128871, HanXRQChr05g0153801, HanXRQChr06g0174791, HanXRQChr06g0174801, HanXRQChr09g0273441, HanXRQChr09g0273451, HanXRQChr16g0498301, HanXRQChr17g0568971

Lipid metabolism > lipid droplet-associated activities > associated factor (LDAP) (9):
- HanXRQChr04g0117011
- HanXRQChr08g0207791
- HanXRQChr10g0284611
- HanXRQChr11g0339251
- HanXRQChr11g0339301
- HanXRQChr11g0339731
- HanXRQChr11g0339741
- HanXRQChr13g0394341
- HanXRQChr15g0465721

Lipid metabolism > lipid droplet-associated activities > associated factor (LDIP) (1):
HanXRQChr15g0489811

Lipid metabolism > lipid droplet-associated activities > associated factor (OBAP) (11):
- HanXRQChr00c0070g0571581
- HanXRQChr02g0055381
- HanXRQChr02g0058361
- HanXRQChr03g0089251
- HanXRQChr04g0112251
- HanXRQChr04g0112261
- HanXRQChr10g0282801
- HanXRQChr11g0341501
- HanXRQChr15g0472241
- HanXRQChr15g0472271
- HanXRQChr17g0545661
